One subsystem of EMBL GEMs Beggiatoa leptomitiformis D 402, a genome-scale metabolic model of Beggiatoa leptomitiformis D 402: 5 reactions and 3 genes.
The model file names no subsystems; reactions are grouped by the subsystem or pathway that their identifiers have in BiGG, VMH, KEGG or MetaCyc, so a group may be only a fragment of its pathway.

1. Acyl Carrier Protein Synthase, EC 3.6.1.-
   CoA + H2O → 2 H+ + Pantetheine 4'-phosphate + Adenosine 3',5'-bisphosphate  (cytosol)
   Genes: WP_062154901.1

2. Hydroxymethylpyrimidine kinase (CTP)
   4-Amino-5-hydroxymethyl-2-methylpyrimidine + CTP → 4-Amino-2-methyl-5-phosphomethylpyrimidine + CDP + H+  (cytosol)
   Genes: WP_062154371.1

3. Hydroxymethylpyrimidine kinase (UTP)
   4-Amino-5-hydroxymethyl-2-methylpyrimidine + UTP → 4-Amino-2-methyl-5-phosphomethylpyrimidine + H+ + UDP  (cytosol)
   Genes: WP_062154371.1

4. Hydroxymethylpyrimidine kinase (GTP)
   4-Amino-5-hydroxymethyl-2-methylpyrimidine + GTP → 4-Amino-2-methyl-5-phosphomethylpyrimidine + GDP + H+  (cytosol)
   Genes: WP_062154371.1

5. Phosphopantothenate-cysteine ligase, EC 6.3.2.5
   D-4'-Phosphopantothenate + CTP + L-Cysteine → N-((R)-4-Phosphopantothenoyl)-L-cysteine + CDP + H+ + Phosphate  (cytosol)
   Genes: WP_062150200.1

Genes: WP_062154901.1, WP_062154371.1, WP_062150200.1

Subsystem: Vitamins and Cofactor Biosynthesis